Carbohydrate metabolism > nucleotide sugar biosynthesis > UDP-D-glucuronic acid synthesis > UDP-D-glucose 6-dehydrogenase
Galdieria sulphuraria, MapMan bin assignment (Mercator4 X4, Ensembl Plants 39)

Identifier: 3.8.3.1
Parent bin: Carbohydrate metabolism > nucleotide sugar biosynthesis > UDP-D-glucuronic acid synthesis

Genes assigned to this bin (3):
- Gasu_18430 (UDPglucose 6-dehydrogenase)
- Gasu_50150 (UDPglucose 6-dehydrogenase)
- Gasu_58190 (UDPglucose 6-dehydrogenase)
